Organism: Ovis aries

Receptors in cell-cell communication lists:
1. CUBN: listed by ConnectomeDB2025; inferred from the human pair; PMID 11278724
2. LCN1: listed by ConnectomeDB2025; inferred from the human pair; PMID 16423471
3. LRP2: listed by ConnectomeDB2025; inferred from the human pair; PMID 11278724

Ligand: SCGB1A1